Organism: Nocardia puris. Proteins placed by automatic annotation (unreviewed entries).

Member: apolipoprotein N-acyltransferase (EC 2.3.1.269). Genes: lnt (DFR74_102661, A0A366DYH0)
  N-terminal S-1,2-diacyl-sn-glyceryl-L-cysteinyl-[lipoprotein] + a glycerophospholipid = N-acyl-S-1,2-diacyl-sn-glyceryl-L-cysteinyl-[lipoprotein] + a 2-acyl-sn-glycero-3-phospholipid + H(+) [RHEA:48228]

Pathway: lipoprotein biosynthesis (N-acyl transfer) (protein modification) in Nocardia puris.
